A KEGG organism pathway
Organism: Shewanella eurypsychrophilus (Prokaryotes > Bacteria > other Gammaproteobacteria > Shewanella)
Projected from a reference pathway through KEGG orthologs, so not all of it need apply to this organism.

[Reaction sequence 1 (genes listed for only part of it)]
(1) L-Glutamate => 4-Aminobutanoate. Reaction R00261. No gene is listed for this step.
(2) 4-Aminobutanoate <=> Succinate semialdehyde. 4-Aminobutanoate + 2-Oxoglutarate <=> Succinate semialdehyde + L-Glutamate (R01648, EC 2.6.1.19). Catalysed by 4-aminobutyrate aminotransferase / (S)-3-amino-2-methylpropionate transaminase / 5-aminovalerate transaminase: gabT (FM038_003780).
(3) Succinate semialdehyde => Succinate. Succinate semialdehyde + NAD+ + H2O <=> Succinate + NADH + H+ (R00713, EC 1.2.1.16). Catalysed by succinate-semialdehyde dehydrogenase / glutarate-semialdehyde dehydrogenase: FM038_003775. Alternatively: Succinate semialdehyde + NADP+ + H2O <=> Succinate + NADPH + H+ (R00714, EC 1.2.1.16, 1.2.1.79). Catalysed by succinate-semialdehyde dehydrogenase / glutarate-semialdehyde dehydrogenase: FM038_003775.

[Further reactions]
Acetyl-CoA <=> Acetoacetyl-CoA. 2 Acetyl-CoA <=> CoA + Acetoacetyl-CoA (R00238, EC 2.3.1.9). Catalysed by acetyl-CoA C-acetyltransferase: FM038_006915.
(S)-3-Hydroxy-3-methylglutaryl-CoA => Acetoacetate + Acetyl-CoA. (S)-3-Hydroxy-3-methylglutaryl-CoA <=> Acetyl-CoA + Acetoacetate (R01360, EC 4.1.3.4). Catalysed by hydroxymethylglutaryl-CoA lyase: FM038_016665.
Acetoacetate <=> Acetoacetyl-CoA. Succinyl-CoA + Acetoacetate <=> Succinate + Acetoacetyl-CoA (R00410, EC 2.8.3.5). Catalysed by 3-oxoacid CoA-transferase subunit A: FM038_016670; 3-oxoacid CoA-transferase subunit B: FM038_016675.
Succinate <=> Fumarate. Quinone + Succinate <=> Hydroquinone + Fumarate (R02164, EC 1.3.5.1). Catalysed by succinate dehydrogenase flavoprotein subunit: FM038_002580; succinate dehydrogenase flavoprotein subunit: sdhA (FM038_009175); succinate dehydrogenase iron-sulfur subunit: FM038_009180; succinate dehydrogenase cytochrome b subunit: sdhC (FM038_009165); succinate dehydrogenase membrane anchor subunit: sdhD (FM038_009170); succinate dehydrogenase iron-sulfur subunit: FM038_002585; succinate dehydrogenase subunit C: FM038_002570, FM038_002575.
Fumarate <=> Succinate. Succinate + 2 Ferricytochrome c <=> Fumarate + 2 Ferrocytochrome c (R13137, EC 1.3.2.4). Catalysed by fumarate reductase (cytochrome): FM038_004020.
Pyruvate => Acetyl-CoA. Acetyl-CoA + Formate <=> CoA + Pyruvate (R00212, EC 2.3.1.54). Catalysed by formate C-acetyltransferase: pflB (FM038_014800).
Pyruvate => (S)-2-Acetolactate. (S)-2-Acetolactate + CO2 <=> 2 Pyruvate (R00226, EC 2.2.1.6). Catalysed by acetolactate synthase I/II/III large subunit: ilvG (FM038_002305), FM038_009905, FM038_019225; acetolactate synthase I/III small subunit: ilvN (FM038_009900); acetolactate synthase II small subunit: ilvM (FM038_002310).
Pyruvate => Acetyl-CoA. 2 Reduced ferredoxin + Acetyl-CoA + CO2 + 2 H+ <=> 2 Oxidized ferredoxin + Pyruvate + CoA (R01196, EC 1.2.7.1). Catalysed by pyruvate-ferredoxin/flavodoxin oxidoreductase: nifJ (FM038_011335).
Butanal => Butanoyl-CoA. Butanal + CoA + NAD+ <=> Butanoyl-CoA + NADH + H+ (R01172, EC 1.2.1.10). Catalysed by acetaldehyde dehydrogenase / alcohol dehydrogenase: adhE (FM038_012775); acetaldehyde dehydrogenase: FM038_016475.
Crotonoyl-CoA => Butanoyl-CoA. Butanoyl-CoA + NAD+ <=> Crotonoyl-CoA + NADH + H+ (R01171, EC 1.3.1.44). Catalysed by enoyl-[acyl-carrier protein] reductase / trans-2-enoyl-CoA reductase (NAD+): FM038_007660.
Crotonoyl-CoA <=> (S)-3-Hydroxybutanoyl-CoA. (S)-3-Hydroxybutanoyl-CoA <=> Crotonoyl-CoA + H2O (R03026, EC 4.2.1.17). Catalysed by 3-hydroxyacyl-CoA dehydrogenase / enoyl-CoA hydratase / 3-hydroxybutyryl-CoA epimerase: fadJ (FM038_008240); 3-hydroxyacyl-CoA dehydrogenase / enoyl-CoA hydratase / 3-hydroxybutyryl-CoA epimerase / enoyl-CoA isomerase: fadB (FM038_000095).
(S)-3-Hydroxybutanoyl-CoA <=> Acetoacetyl-CoA. (S)-3-Hydroxybutanoyl-CoA + NAD+ <=> Acetoacetyl-CoA + NADH + H+ (R01975, EC 1.1.1.35). Catalysed by 3-hydroxyacyl-CoA dehydrogenase / enoyl-CoA hydratase / 3-hydroxybutyryl-CoA epimerase: fadJ; 3-hydroxyacyl-CoA dehydrogenase / enoyl-CoA hydratase / 3-hydroxybutyryl-CoA epimerase / enoyl-CoA isomerase: fadB.
(S)-3-Hydroxybutanoyl-CoA <=> (R)-3-Hydroxybutanoyl-CoA (R03276, EC 5.1.2.3). Catalysed by 3-hydroxyacyl-CoA dehydrogenase / enoyl-CoA hydratase / 3-hydroxybutyryl-CoA epimerase: fadJ; 3-hydroxyacyl-CoA dehydrogenase / enoyl-CoA hydratase / 3-hydroxybutyryl-CoA epimerase / enoyl-CoA isomerase: fadB.
Glutaconyl-1-CoA => Crotonoyl-CoA. Glutaconyl-1-CoA <=> Crotonoyl-CoA + CO2 (R03028, EC 1.3.8.6, 7.2.4.5). Catalysed by carboxybiotin decarboxylase: FM038_017770.

This pathway is Butanoate metabolism - Shewanella eurypsychrophilus.
KEGG pathway seur00650
Class: Metabolism > Carbohydrate metabolism
